28 > 1 > 1 > 10 > 8 > 3
Solanum tuberosum, MapMan bin assignment (Mercator4 v7, UniTato)

Identifier: 28.1.1.10.8.3
Parent bin: Plant reproduction > gametogenesis > male gametophyt > exine formation > sporopollenin biosynthesis

Genes assigned to this bin (2):
- Soltu.DM.01G031230
- Soltu.DM.01G050650
